Phosphatidylglycerol biosynthesis in Fluviicoccus keumensis

Class: Phospholipid metabolism. Proteins placed by automatic annotation (unreviewed entries).

Sub-pathway: phosphatidylglycerol from CDP-diacylglycerol
Step 2 of 2: phosphatidylglycerophosphatase (EC 3.1.3.27). Genes: EV700_0718 (A0A4Q7ZC90)
  a 1,2-diacyl-sn-glycero-3-phospho-(1'-sn-glycero-3'-phosphate) + H2O = a 1,2-diacyl-sn-glycero-3-phospho-(1'-sn-glycerol) + phosphate [RHEA:33751]
